Thiamine diphosphate biosynthesis in Nostoc sphaeroides CCNUC1

Class: Cofactor biosynthesis. Proteins placed by automatic annotation (unreviewed entries).

Sub-pathway: thiamine phosphate from 4-amino-2-methyl-5-diphosphomethylpyrimidine and 4-methyl-5-(2-phosphoethyl)-thiazole
Step 1 of 1: thiamine phosphate synthase (EC 2.5.1.3). Genes: thiE (GXM_03192, A0A5P8VZ55)
  2-(2-carboxy-4-methylthiazol-5-yl)ethyl phosphate + 4-amino-2-methyl-5-(diphosphooxymethyl)pyrimidine + 2 H(+) = thiamine phosphate + CO2 + diphosphate [RHEA:47848]
  2-[(2R,5Z)-2-carboxy-4-methylthiazol-5(2H)-ylidene]ethyl phosphate + 4-amino-2-methyl-5-(diphosphooxymethyl)pyrimidine + 2 H(+) = thiamine phosphate + CO2 + diphosphate [RHEA:47844]
  4-methyl-5-(2-phosphooxyethyl)-thiazole + 4-amino-2-methyl-5-(diphosphooxymethyl)pyrimidine + H(+) = thiamine phosphate + diphosphate [RHEA:22328]

Sub-pathway: thiamine diphosphate from thiamine phosphate
Step 1 of 1: thiamine-phosphate kinase (EC 2.7.4.16). Genes: thiL (GXM_00761, A0A5P8VS59)
  thiamine phosphate + ATP = thiamine diphosphate + ADP [RHEA:15913]

Not placed at a step:
Member: phosphomethylpyrimidine synthase (EC 4.1.99.17). Genes: thiC (GXM_06955, A0A5P8WA85)
  5-amino-1-(5-phospho-beta-D-ribosyl)imidazole + S-adenosyl-L-methionine = 4-amino-2-methyl-5-(phosphooxymethyl)pyrimidine + CO + 5'-deoxyadenosine + formate + L-methionine + 3 H(+) [RHEA:24840]
Member: thiazole synthase (EC 2.8.1.10); glycine oxidase (EC 1.4.3.19). Genes: thiG (GXM_05747, A0A5P8W677)
  [ThiS sulfur-carrier protein]-C-terminal-Gly-aminoethanethioate + 2-iminoacetate + 1-deoxy-D-xylulose 5-phosphate = [ThiS sulfur-carrier protein]-C-terminal Gly-Gly + 2-[(2R,5Z)-2-carboxy-4-methylthiazol-5(2H)-ylidene]ethyl phosphate + 2 H2O + H(+) [RHEA:26297]
  glycine + O2 + H2O = glyoxylate + H2O2 + NH4(+) [RHEA:11532]
Member: aminopyrimidine aminohydrolase (EC 3.5.99.2). Genes: GXM_08813 (A0A5P8WHL4), GXM_09865 (A0A5P8WIG6)
  4-amino-5-aminomethyl-2-methylpyrimidine + H2O = 4-amino-5-hydroxymethyl-2-methylpyrimidine + NH4(+) [RHEA:31799]
  thiamine + H2O = 5-(2-hydroxyethyl)-4-methylthiazole + 4-amino-5-hydroxymethyl-2-methylpyrimidine + H(+) [RHEA:17509]
